A KEGG organism pathway
Organism: Candidatus Mikella endobia (Prokaryotes > Bacteria > Enterobacteria > Mikella)
Genes are placed on KEGG's reference pathway by orthology. The organism may not use every step.

## Reaction sequence 1 (genes listed for only part of it)
1) Pyruvate => (R)-2-Methylmalate. Reaction R07399. No gene is listed for this step.
2) (R)-2-Methylmalate => 2-Methylmaleate. (R)-2-Methylmalate <=> 2-Methylmaleate + H2O (R03896, EC 4.2.1.35). Catalysed by 3-isopropylmalate/(R)-2-methylmalate dehydratase large subunit: leuC (PMARG_ME00191); 3-isopropylmalate/(R)-2-methylmalate dehydratase small subunit: leuD (PMARG_ME00192).
3) 2-Methylmaleate => D-erythro-3-Methylmalate. 2-Methylmaleate + H2O <=> D-erythro-3-Methylmalate (R03898, EC 4.2.1.35). Catalysed by 3-isopropylmalate/(R)-2-methylmalate dehydratase large subunit: leuC; 3-isopropylmalate/(R)-2-methylmalate dehydratase small subunit: leuD.
4) D-erythro-3-Methylmalate => 2-Oxobutanoate. 2-Oxobutanoate + CO2 + NADH + H+ <=> D-erythro-3-Methylmalate + NAD+ (R00994, EC 1.1.1.85). Catalysed by 3-isopropylmalate dehydrogenase: leuB (PMARG_ME00190).

## Reaction sequence 2 (genes listed for only part of it)
1) 3-Methyl-2-oxobutanoic acid + Acetyl-CoA => alpha-Isopropylmalate. Reaction R01213. No gene is listed for this step.
2) alpha-Isopropylmalate <=> (2R,3S)-3-Isopropylmalate. alpha-Isopropylmalate <=> 2-Isopropylmaleate + H2O (R03968, EC 4.2.1.33). Catalysed by 3-isopropylmalate/(R)-2-methylmalate dehydratase large subunit: leuC; 3-isopropylmalate/(R)-2-methylmalate dehydratase small subunit: leuD. Then: (2R,3S)-3-Isopropylmalate <=> 2-Isopropylmaleate + H2O (R04001, EC 4.2.1.33). Catalysed by 3-isopropylmalate/(R)-2-methylmalate dehydratase large subunit: leuC; 3-isopropylmalate/(R)-2-methylmalate dehydratase small subunit: leuD.
3) (2R,3S)-3-Isopropylmalate => 4-Methyl-2-oxopentanoate. (2R,3S)-3-Isopropylmalate + NAD+ <=> (2S)-2-Isopropyl-3-oxosuccinate + NADH + H+ (R04426, EC 1.1.1.85). Catalysed by 3-isopropylmalate dehydrogenase: leuB. Then: 4-Methyl-2-oxopentanoate + CO2 <=> (2S)-2-Isopropyl-3-oxosuccinate (R01652). Non-enzymatic.

Name of this pathway: Valine, leucine and isoleucine biosynthesis - Candidatus Mikella endobia
KEGG pathway cmik00290
Class: Metabolism > Amino acid metabolism
